EMBL GEMs Roseovarius nanhaiticus DSM 29590: genome-scale metabolic model of Roseovarius nanhaiticus DSM 29590
Built automatically with CarveMe from the RefSeq genome (Machado et al. 2018, PMID 30192979).

The model has 1546 reactions, 1122 metabolites and 786 genes. Metabolites by compartment: cytosol 809, periplasm 179, extracellular space 134.
The model file names no subsystems; reactions are grouped by the subsystem or pathway that their identifiers have in BiGG, VMH, KEGG or MetaCyc, so a group may be only a fragment of its pathway.

Subsystems (reactions, genes):
- Exchange and demand reactions: 135, 0
- Cofactor and Prosthetic Group Biosynthesis: 127, 111
- Cell Envelope Biosynthesis: 115, 42
- Glycerophospholipid metabolism: 111, 21
- Transport, Inner Membrane: 101, 82
- Nucleotide Salvage Pathway: 82, 37
- Transport, Outer Membrane Porin: 66, 3
- Alternate Carbon Metabolism: 60, 51
- Membrane Lipid Metabolism: 59, 33
- Transport: 55, 50
- Arginine and proline metabolism: 33, 37
- Inorganic Ion Transport and Metabolism: 33, 29
- Transport, extracellular: 27, 18
- PHAs Metabolism: 24, 2
- Purine and Pyrimidine Biosynthesis: 22, 21
- Reactions with no subsystem: 21, 14
- Tyrosine, Tryptophan, and Phenylalanine Metabolism: 21, 27
- Transport, Outer Membrane: 19, 6
- Methionine Metabolism: 17, 16
- Lysine metabolism: 16, 10
- Aromatic Compound degradation: 16, 7
- Murein Recycling: 16, 15
- Glycolysis / Gluconeogenesis: 16, 17
- Valine, leucine, and isoleucine metabolism: 15, 16
- Histidine metabolism: 15, 19
- Oxidative Phosphorylation: 15, 21
- Threonine and Lysine Metabolism: 13, 18
- Folate Metabolism: 13, 11
- Murein Biosynthesis: 12, 10
- Glycine and Serine Metabolism: 12, 16
- Pentose phosphate pathway: 12, 9
- Citric Acid Cycle: 11, 11
- Lipopolysaccharide Biosynthesis / Recycling: 11, 10
- Pyruvate metabolism: 9, 9
- Cysteine Metabolism: 9, 17
- Aromatic Compounds Degradation, B Ketoadipate pathway: 8, 10
- Nitrogen metabolism: 8, 7
- Nucleotides and nucleic acids: 7, 5
- Lipids: 6, 4
- Carbohydrates and related molecules: 6, 4
- Amino acids and related molecules: 6, 4
- Alanine and Aspartate Metabolism: 5, 9
- Methylglyoxal Metabolism: 5, 4
- NAD Metabolism: 5, 3
- Vitamins and Cofactor Biosynthesis: 4, 4
- Glycine, serine and threonine metabolism: 4, 3
- 4 hydroxyphenylacetate catabolism: 4, 1
- Valine, leucine and isoleucine degradation: 4, 2
- Central Metabolism: 4, 5
- Glutamate metabolism: 4, 10
- Glycine, serine, alanine, and threonine metabolism: 4, 4
- Anaplerotic Reactions: 4, 6
- Fatty Acid Degradation: 3, 5
- Butanoate metabolism: 3, 2
- Lysine biosynthesis: 3, 2
- Nucleotide Metabolism: 3, 3
- TCA cycle: 3, 5
- Redox Metabolism: 3, 2
- ATP-driven transport: 3, 9
- Pyrimidine metabolism: 3, 1
- Folate biosynthesis: 3, 2
- Pyrimidine catabolism: 3, 3
- Polyprenyl Metabolism: 3, 2
- Fatty acid activation: 3, 2
- Energy Metabolism: 3, 2
- Fatty acid synthesis: 3, 2
- Aromatic Acid Breakdown: 2, 3
- Nucleotides: 2, 2
- Amino Acid Metabolism: 2, 3
- Glycerolipid metabolism: 2, 2
- 1 2 Propanediol Catabolism: 2, 1
- Purine metabolism: 2, 0
- Sulfur metabolism: 2, 3
- Alternate Carbon and Nitrogen source, Amines and Polyamines Metabolism: 2, 3
- Other Amino Acid Metabolism: 2, 4
- cyanophycin metabolism: 2, 2
- Riboflavin metabolism: 2, 3
- Galactose metabolism: 2, 0
- Glyoxylate and dicarboxylate metabolism: 2, 4
- Glyoxylate Metabolism: 2, 3
- Glutathione metabolism: 2, 2
- Tyrosine metabolism: 2, 1
- Fructose and mannose metabolism: 2, 2
- Biomass and maintenance functions: 2, 3
- Gluconeogenesis: 2, 2
- Phenylalanine metabolism: 2, 1
- Respiration: 2, 2
- Pentose and glucuronate interconversions: 2, 1
- Benzoate degradation: 1, 2
- Carbohydrate Metabolism: 1, 0
- Propanoate metabolism: 1, 1
- Purine metabolism (De novo): 1, 2
- Stickland Reaction: 1, 1
- Other function: 1, 1
- Fatty Acid Metabolism: 1, 1
- Methane metabolism: 1, 6
- Wood Ljungadhl Pathway: 1, 1
- Phosphate and sulfur: 1, 0
- Membrane bioenergetics: 1, 0
- Photosynthesis: 1, 0
- Glycolysis: 1, 0
- Putative Transporters: 1, 0
- One carbon pool by folate: 1, 1
- Membrane Metabolism: 1, 0
- Calvin cycle/Pentose phosphate pathway: 1, 1
- Fatty acid elongation: 1, 2
- Channel-type facilitator: 1, 5
- Inositol phosphate metabolism: 1, 1
- Inositol Metabolism: 1, 1
- Other: 1, 0
- ORN transport: 1, 4
- Vitamin B6 metabolism: 1, 1
- Pyridoxine Metabolism: 1, 1
- Secondary transporters: 1, 0
- Alanine, aspartate and glutamate metabolism: 1, 1
- Oxidoreduction of electron transfer metabolites: 1, 1
- SUCC transport: 1, 1
- Cofactor and Prosthetic Group Metabolism: 1, 3
- Thiamine metabolism: 1, 1
- Tryptophan metabolism: 1, 4
- UREA CYCLE: 1, 0

Biomass reaction Biomass reaction: 0.000215957 10-Formyltetrahydrofolate + 0.497466 L-Alanine + 0.000215957 S-Adenosyl-L-methionine + 0.286451 L-Arginine + 0.233442 L-Asparagine + 0.233442 L-Aspartate + 52.4155 ATP + 0.00504062 Calcium + 0.00504062 Chloride + 0.000557809 Coenzyme A + 9.68419e-05 Co2+ + 0.129292 CTP + 0.000686609 Cu2+ + 0.0886878 L-Cysteine + 0.0253397 DATP + 0.0261638 DCTP + 0.0261638 DGTP + 0.0253397 DTTP + 0.000215957 Flavin adenine dinucleotide oxidized + 0.00650293 Fe2+ + 0.00756142 Fe3+ + 0.254849 L-Glutamine + 0.254849 L-Glutamate + 0.59329 Glycine + 0.208303 GTP + 47.0666 H2O + 0.0917461 L-Histidine + 0.281354 L-Isoleucine + 0.189029 Potassium + 0.436303 L-Leucine + 0.332324 L-Lysine + 0.148832 L-Methionine + 0.00840103 Magnesium + 0.000215957 5,10-Methylenetetrahydrofolate + 0.000669178 Mn2+ + 9.68419e-05 Menaquinol 8 + 0.00177318 Nicotinamide adenine dinucleotide + 0.000432883 Nicotinamide adenine dinucleotide phosphate + 0.179414 L-Phenylalanine + 0.214074 L-Proline + 0.000215957 Pyridoxal 5'-phosphate + 0.000215957 Riboflavin + 0.208977 L-Serine + 0.004201 Sulfate + 0.000215957 5,6,7,8-Tetrahydrofolate + 0.000215957 Thiamine diphosphate + 0.245675 L-Threonine + 0.0550478 L-Tryptophan + 0.133541 L-Tyrosine + 0.0968419 Undecaprenyl-diphospho-N-acetylmuramoyl-(N-acetylglucosamine)-L-ala-D-glu-meso-2,6-diaminopimeloyl-D-ala-D-ala + 0.139553 UTP + 0.409798 L-Valine + 0.000330231 Zinc => 52.2462 ADP + 52.2462 H+ + 52.242 Phosphate + 0.749462 Diphosphate